bile acid biosynthesis, neutral pathway in Minicystis rosea
Subsystem of Minicystis-rosea (paromita98/RECONSTRUCTION-OF-GENOME-SCALE-METABOLIC-MODEL), a genome-scale metabolic model of Minicystis rosea. It holds 57 reactions and 6 genes.

- H+ + O2 + NADPH + Cholesterol → H2O + NADP + 7alpha-Hydroxycholesterol in the cytosol. Cholesterol,NADPH:oxygen oxidoreductase (7alpha-hydroxylating) (EC 1.14.14.23, 1.14.13.17), no gene assigned.
- NAD + 7alpha-Hydroxycholesterol ⇌ H+ + NADH + 7alpha-Hydroxycholest-4-en-3-one in the cytosol. 7alpha-Hydroxycholesterol:NAD+ 3-oxidoreductase (EC 1.1.1.181), no gene assigned.
- NADP + 7alpha-Hydroxycholesterol ⇌ H+ + NADPH + 7alpha-Hydroxycholest-4-en-3-one in the cytosol. Cholest-5-ene-3beta,7alpha-diol:NAD+ 3-oxidoreductase (EC 1.1.1.181), no gene assigned.
- H+ + NADPH + 7alpha-Hydroxycholest-4-en-3-one → NADP + 7alpha-Hydroxy-5beta-cholestan-3-one in the cytosol. 7alpha-Hydroxy-5beta-cholestan-3-one:NADP+ delta4-oxidoreductase (EC 1.3.1.3, 1.3.1.23), no gene assigned.
- NAD + 5beta-Cholestane-3alpha,7alpha-diol ⇌ H+ + NADH + 7alpha-Hydroxy-5beta-cholestan-3-one in the cytosol. 3alpha,7alpha-Dihydroxy-5beta-cholestane:NAD+ oxidoreductase (B-specific) (EC 1.1.1.213), no gene assigned.
- NADP + 5beta-Cholestane-3alpha,7alpha-diol ⇌ H+ + NADPH + 7alpha-Hydroxy-5beta-cholestan-3-one in the cytosol. 3alpha,7alpha-Dihydroxy-5beta-cholestane:NADP+ oxidoreductase (B-specific) (EC 1.1.1.213), no gene assigned.
- H+ + NADPH + Progesterone → NADP + 5beta-Pregnane-3,20-dione in the cytosol. 3-Oxo-5beta-steroid:NADP+ delta4-oxidoreductase (EC 1.3.1.3, 1.3.1.23), no gene assigned.
- NAD + Androsterone ⇌ H+ + NADH + Androstanedione in the cytosol. Androsterone:NAD+ oxidoreductase (EC 1.1.1.213), no gene assigned.
- NADP + Androsterone ⇌ H+ + NADPH + Androstanedione in the cytosol. Androsterone:NADP+ oxidoreductase (EC 1.1.1.213), no gene assigned.
- H+ + NADPH + Cholestenone → NADP + Coprostan-3-one in the cytosol. 5beta-Cholestan-3-one:NADP+ 4,5-oxidoreductase (EC 1.3.1.3, 1.3.1.23), no gene assigned.
- ATP + CoA + Cholate → AMP + PPi + Choloyl-CoA in the cytosol. Cholate:CoA ligase (AMP-forming) (EC 6.2.1.7, 6.2.1.29), no gene assigned.
- Glycine + Choloyl-CoA → 2 H+ + CoA + Glycocholate in the cytosol. Choloyl-CoA:glycine N-choloyltransferase (EC 2.3.1.65), no gene assigned.
- Propionyl-CoA + Choloyl-CoA ⇌ CoA + 3alpha,7alpha,12alpha-Trihydroxy-5beta-24-oxocholestanoyl-CoA in the cytosol. 3alpha,7alpha,12alpha-trihydroxy-5beta-cholanoyl-CoA:propanoyl-CoA C-acyltransferase (EC 2.3.1.176, 2.3.1.154), encoded by NZ_CP016211_1_10103092_10101920 or NZ_CP016211_1_14038023_14036806.
- Taurine + Choloyl-CoA → 2 H+ + CoA + Taurocholate in the cytosol. Choloyl-CoA:glycine N-choloyltransferase (EC 2.3.1.65), no gene assigned.
- H+ + NADPH + Cortisol → NADP + 5beta-Pregnane-11beta,17alpha,21-triol-3,20-dione in the cytosol. 11beta,17alpha,21-Trihydroxy-5beta-pregnane-3,20-dione:NADP+ delta4-oxidoreductase (EC 1.3.1.3, 1.3.1.23), no gene assigned.
- H+ + NADPH + Cortisone → NADP + 4,5beta-Dihydrocortisone in the cytosol. 17alpha,21-dihydroxy-5beta-pregnane-3,11,20-trione:NADP+ delta4-oxidoreductase (EC 1.3.1.3, 1.3.1.23), no gene assigned.
- NADP + 11beta,21-Dihydroxy-3,20-oxo-5beta-pregnan-18-al → H+ + NADPH + Aldosterone in the cytosol. 11beta,21-Dihydroxy-3,20-oxo-5beta-pregnan-18-al:NADP+ delta4-oxidoreductase (EC 1.3.1.3, 1.3.1.23), no gene assigned.
- ATP + CoA + Chenodiol → AMP + PPi + Chenodeoxycholoyl-CoA in the cytosol. Chenodeoxycholate:CoA ligase (AMP-forming) (EC 6.2.1.7, 6.2.1.29), no gene assigned.
- Propionyl-CoA + Chenodeoxycholoyl-CoA ⇌ CoA + 3alpha,7alpha-Dihydroxy-5beta-24-oxocholestanoyl-CoA in the cytosol. Propanoyl-CoA:acetyl-CoA C-acyltransferase (EC 2.3.1.176, 2.3.1.154), encoded by NZ_CP016211_1_10103092_10101920 or NZ_CP016211_1_14038023_14036806.
- Glycine + Chenodeoxycholoyl-CoA → 2 H+ + CoA + Glycochenodeoxycholate in the cytosol. 3alpha,7alpha-dihydroxy-5beta-cholanoyl-CoA:glycineN-choloyltransferase (EC 2.3.1.65), no gene assigned.
- Taurine + Chenodeoxycholoyl-CoA → 2 H+ + CoA + Taurochenodeoxycholate in the cytosol. 3alpha,7alpha-dihydroxy-5beta-cholanoyl-CoA:taurineN-choloyltransferase (EC 2.3.1.65), no gene assigned.
- H+ + O2 + NADPH + 5beta-Cholestane-3alpha,7alpha-diol → H2O + NADP + 5beta-Cholestane-3alpha,7alpha,26-triol in the cytosol. 5beta-cholestane-3alpha,7alpha-diol,NADPH:oxygen oxidoreductase (26-hydroxylating) (EC 1.14.15.15, 1.14.13.15), encoded by NZ_CP016211_1_14279865_14278759 or NZ_CP016211_1_2436267_2437427 or NZ_CP016211_1_5014785_5013646.
- H2O + 3alpha,7alpha-Dihydroxy-5beta-cholest-24-enoyl-CoA ⇌ 3alpha,7alpha,24-Trihydroxy-5beta-cholestanoyl-CoA in the cytosol. 3alpha,7alpha,24-trihydroxy-5beta-cholestanoyl-CoA hydro-lyase [3alpha,7alpha-dihydroxy-5beta-cholest-24-enoyl-CoA-forming] (EC 4.2.1.107), encoded by NZ_CP016211_1_10106159_10105332.
- 3alpha,7alpha,12alpha,24-Tetrahydroxy-5beta-cholestanoyl-CoA ⇌ H2O + 3alpha,7alpha,12alpha-Trihydroxy-5beta-cholest-24-enoyl-CoA in the cytosol. (24R,25R)-3alpha,7alpha,12alpha,24-tetrahydroxy-5beta-cholestanoyl-CoA hydro-lyase (EC 4.2.1.107), encoded by NZ_CP016211_1_10106159_10105332.
- (24R,25R)-3alpha,7alpha,12alpha,24-Tetrahydroxy-5beta-cholestan-26- oyl-CoA ⇌ H2O + 3alpha,7alpha,12alpha-Trihydroxy-5beta-cholest-24-enoyl-CoA in the cytosol. (24R,25R)-3alpha,7alpha,12alpha,24-tetrahydroxy-5beta-cholestanoyl-CoA hydro-lyase (EC 4.2.1.107), encoded by NZ_CP016211_1_10106159_10105332.
- H+ + NADPH + 7alpha,12alpha-Dihydroxycholest-4-en-3-one → NADP + 7alpha,12alpha-Dihydroxy-5beta-cholestan-3-one in the cytosol. 7alpha,12alpha-Dihydroxy-5beta-cholestan-3-one:NADP+ delta4-oxidoreductase (EC 1.3.1.3, 1.3.1.23), no gene assigned.
- NAD + 3alpha,7alpha,12alpha-Trihydroxycoprostane ⇌ H+ + NADH + 7alpha,12alpha-Dihydroxy-5beta-cholestan-3-one in the cytosol. 3alpha,7alpha,12alpha-Trihydroxy-5beta-cholestane:NAD+ oxidoreductase (B-specific) (EC 1.1.1.213), no gene assigned.
- NADP + 3alpha,7alpha,12alpha-Trihydroxycoprostane ⇌ H+ + NADPH + 7alpha,12alpha-Dihydroxy-5beta-cholestan-3-one in the cytosol. 3alpha,7alpha,12alpha-Trihydroxy-5beta-cholestane:NADP+ oxidoreductase (B-specific) (EC 1.1.1.213), no gene assigned.
- Glycine + Chenodeoxyglycocholoyl-CoA → 2 H+ + CoA + Chenodeoxyglycocholate in the cytosol. Chenodeoxyglycocholoyl-CoA:glycine N-choloyltransferase (EC 2.3.1.65), no gene assigned.
- Propionyl-CoA + 4,8,12-Trimethyltridecanoyl-CoA ⇌ CoA + 3-Oxopristanoyl-CoA in the cytosol. 4,8,12-Trimethyltridecanoyl-CoA:propanoyl-CoA C2-4,8,12-trimethyltridecanoyltransferase (EC 2.3.1.176, 2.3.1.154), encoded by NZ_CP016211_1_10103092_10101920 or NZ_CP016211_1_14038023_14036806.
- H+ + O2 + NADPH + 5beta-Cholestane-3alpha,7alpha-diol → H2O + NADP + 3alpha,7alpha,12alpha-Trihydroxycoprostane in the cytosol. 5beta-cholestane-3alpha,7alpha-diol,NADPH:oxygen oxidoreductase(12alpha-hydroxylating) (EC 1.14.14.139, 1.14.13.96), no gene assigned.
- H+ + O2 + NADPH + 3alpha,7alpha,12alpha-Trihydroxycoprostane → H2O + NADP + 5beta-Cholestane-3alpha,7alpha,12alpha,26-tetrol in the cytosol. 5beta-Cholestane-3alpha,7alpha,12alpha-triol,NADPH:oxygen oxidoreductase (26-hydroxylating) (EC 1.14.15.15, 1.14.13.15), encoded by NZ_CP016211_1_14279865_14278759 or NZ_CP016211_1_2436267_2437427 or NZ_CP016211_1_5014785_5013646.
- (2S)-2-Methylacyl-CoA ⇌ (2R)-2-Methylacyl-CoA in the cytosol. (2S)-2-Methylacyl-CoA 2-epimerase (EC 5.1.99.4), no gene assigned.
- O2 + NADPH + 3alpha,7alpha-Dihydroxy-5beta-cholestan-26-al → H2O + NADP + 3alpha,7alpha-Dihydroxy-5beta-cholestanate in the cytosol. 3alpha,7alpha-dihydroxy-5beta-cholestanate,NADPH:oxygenoxidoreductase (26-hydroxylating) (EC 1.14.15.15, 1.14.13.15), encoded by NZ_CP016211_1_14279865_14278759 or NZ_CP016211_1_2436267_2437427 or NZ_CP016211_1_5014785_5013646.
- ATP + CoA + 3alpha,7alpha-Dihydroxy-5beta-cholestanate → AMP + PPi + 3alpha,7alpha-Dihydroxy-5beta-cholestanoyl-CoA in the cytosol. 3alpha,7alpha-Dihydroxy-5beta-cholestanate:CoA ligase (AMP-forming) (EC 6.2.1.7, 6.2.1.29), no gene assigned.
- 3 H+ + ATP + CoA + 3alpha,7alpha-Dihydroxy-5beta-cholestanate → AMP + PPi + (25R)-3alpha,7alpha-Dihydroxy-5beta-cholestanoyl-CoA in the cytosol. 3alpha,7alpha-dihydroxy-5beta-cholestanate:CoA ligase (AMP-forming) (EC 6.2.1.7, 6.2.1.29), no gene assigned.
- (25R)-3alpha,7alpha-Dihydroxy-5beta-cholestanoyl-CoA ⇌ (25S)-3alpha,7alpha-Dihydroxy-5beta-cholestanoyl-CoA in the cytosol. 3alpha,7alpha-dihydroxy-5beta-cholestanoyl-CoA 25-epimerase (EC 5.1.99.4), no gene assigned.
- NAD + 7alpha,25-Dihydroxycholesterol ⇌ H+ + NADH + 7alpha,25-Dihydroxy-4-cholesten-3-one in the cytosol. cholest-5-ene-3beta,7alpha,25-triol:NAD+ 3-oxidoreductase (EC 1.1.1.181), no gene assigned.
- NAD + 3beta,7alpha-Dihydroxy-5-cholestenoate ⇌ H+ + NADH + 7alpha-Hydroxy-3-oxo-4-cholestenoate in the cytosol. 3beta,7alpha-dihydroxy-5-cholestenoate:NAD+ 3-oxidoreductase (EC 1.1.1.181), no gene assigned.
- H+ + O2 + NADPH + Cholesterol → H2O + NADP + 26-Hydroxycholesterol in the cytosol. cholesterol 26-hydroxylase (EC 1.14.15.15, 1.14.13.15), encoded by NZ_CP016211_1_14279865_14278759 or NZ_CP016211_1_2436267_2437427 or NZ_CP016211_1_5014785_5013646.
- H+ + O2 + NADPH + 26-Hydroxycholesterol → H2O + NADP + 7alpha,27-Dihydroxycholesterol in the cytosol. cholest-5-ene-3beta,27-diol,NADPH:oxygen oxidoreductase (7alpha-hydroxylating) (EC 1.14.14.23, 1.14.13.17), no gene assigned.
- NAD + 7alpha,27-Dihydroxycholesterol ⇌ H+ + NADH + 7alpha,26-Dihydroxy-4-cholesten-3-one in the cytosol. 7alpha,27-dihydroxycholesterol:NAD+ 3-oxidoreductase (EC 1.1.1.181), no gene assigned.
- 2 H+ + 2 O2 + 2 NADPH + 7alpha,26-Dihydroxy-4-cholesten-3-one → 3 H2O + 2 NADP + 7alpha-Hydroxy-3-oxo-4-cholestenoate in the cytosol. 7alpha,26-dihydroxy-4-cholesten-3-one,NADPH:oxygen oxidoreductase(26-hydroxylating) (EC 1.14.15.15, 1.14.13.15), encoded by NZ_CP016211_1_14279865_14278759 or NZ_CP016211_1_2436267_2437427 or NZ_CP016211_1_5014785_5013646.
- 2 H+ + 2 O2 + 2 NADPH + 26-Hydroxycholesterol → 3 H2O + 2 NADP + 3beta-Hydroxy-5-cholestenoate in the cytosol. cholest-5-ene-3beta,26-diol,NADPH:oxygen oxidoreductase(26-hydroxylating) (EC 1.14.15.15, 1.14.13.15), encoded by NZ_CP016211_1_14279865_14278759 or NZ_CP016211_1_2436267_2437427 or NZ_CP016211_1_5014785_5013646.
- H+ + NADPH + Androstenedione → NADP + 5beta-Androstane-3,17-dione in the cytosol. 5beta-androstane-3,17-dione:NADP+ 4,5-oxidoreductase (EC 1.3.1.3, 1.3.1.23), no gene assigned.
- H+ + NADPH + 5alpha-Pregnane-3,20-dione ⇌ NADP + 3-alpha-OH DHP in the cytosol. 3alpha-hydroxy-5alpha-pregnan-20-one:NADP+ 3-oxidoreductase(A-specific) (EC 1.1.1.213), no gene assigned.
- O2 + NADPH + 3alpha,7alpha,12alpha-Trihydroxy-5beta-cholestan-26-al → H2O + NADP + 3alpha,7alpha,12alpha-Trihydroxy-5beta-cholestanate in the cytosol. 3alpha,7alpha,12alpha-trihydroxy-5beta-cholestanoate,NADPH:oxygenoxidoreductase (26-hydroxylating) (EC 1.14.15.15, 1.14.13.15), encoded by NZ_CP016211_1_14279865_14278759 or NZ_CP016211_1_2436267_2437427 or NZ_CP016211_1_5014785_5013646.
- ATP + CoA + 3alpha,7alpha,12alpha-Trihydroxy-5beta-cholestanate → AMP + PPi + 3alpha,7alpha,12alpha-Trihydroxy-5beta-cholestanoyl-CoA in the cytosol. 3alpha,7alpha,12alpha-Trihydroxy-5beta-cholestanate:CoA ligase (AMP-forming) (EC 6.2.1.7, 6.2.1.29), no gene assigned.
- ATP + CoA + 3alpha,7alpha,12alpha-Trihydroxy-5beta-cholestanate → AMP + PPi + (25R)-3alpha,7alpha,12alpha-Trihydroxy-5beta-cholestan-26-oyl-CoA in the cytosol. 3alpha,7alpha,12alpha-trihydroxy-5beta-cholestanoate:CoA ligase(AMP-forming) (EC 6.2.1.7, 6.2.1.29), no gene assigned.
- 3 H+ + (25R)-3alpha,7alpha,12alpha-Trihydroxy-5beta-cholestan-26-oyl-CoA ⇌ (25S)-3alpha,7alpha,12alpha-Trihydroxy-5beta-cholestan-26-oyl-CoA in the cytosol. 3alpha,7alpha,12alpha-trihydroxy-5beta-cholestan-26-oyl-CoA25-epimerase (EC 5.1.99.4), no gene assigned.
- 3 H+ + ATP + CoA + 3alpha,7alpha,12alpha-Trihydroxy-5beta-cholestanate → AMP + PPi + (25S)-3alpha,7alpha,12alpha-Trihydroxy-5beta-cholestan-26-oyl-CoA in the cytosol. 3alpha,7alpha,12alpha-Trihydroxy-5beta-cholestanate:CoA ligase (AMP-forming) (EC 6.2.1.7, 6.2.1.29), no gene assigned.
- H+ + NADPH + Allopregnane-21-ol-3,20-dione ⇌ NADP + 5-alpha-THDOC in the cytosol. 3alpha,21-dihydroxy-5alpha-pregnan-20-one:NADP+ 3-oxidoreductase(A-specific) (EC 1.1.1.213), no gene assigned.
- H+ + NADPH + Testosterone → NADP + 5beta-Dihydrotestosterone in the cytosol. 5beta-dihydrotestosterone:NADP+ 4,5-oxidoreductase (EC 1.3.1.3, 1.3.1.23), no gene assigned.
- NAD + (24S)-Cholest-5-ene-3beta,7alpha,24-triol ⇌ H+ + NADH + 7alpha,24-Dihydroxy-4-cholesten-3-one in the cytosol. (24S)-cholest-5-ene-3beta,7alpha,24-triol:NAD+ 3-oxidoreductase (EC 1.1.1.181), no gene assigned.
- H+ + O2 + NADPH + DHA → H2O + NADP + 7alpha-OH-DHEA in the cytosol. 3beta-hydroxyandrost-5-en-17-one,NADPH:oxygen oxidoreductase(7alpha-hydroxylating) (EC 1.14.14.23, 1.14.13.17), no gene assigned.
- H+ + NADPH + Allopregnan-20alpha-ol-3-one ⇌ NADP + Allopregnane-3alpha,20alpha-diol in the cytosol. 5alpha-pregnane-3alpha,20alpha-diol:NADP+ oxidoreductase(A-specific) (EC 1.1.1.213), no gene assigned.
- H+ + NADPH + Corticosterone → NADP + 5beta-Pregnane-11beta,21-diol-3,20-dione in the cytosol. 11beta,21-dihydroxy-5beta-pregnane-3,20-dione:NADP+4,5-oxidoreductase (EC 1.3.1.3, 1.3.1.23), no gene assigned.

Genes: NZ_CP016211_1_10103092_10101920, NZ_CP016211_1_14038023_14036806, NZ_CP016211_1_14279865_14278759, NZ_CP016211_1_2436267_2437427, NZ_CP016211_1_5014785_5013646, NZ_CP016211_1_10106159_10105332